N(7)-methylguanine-tRNA biosynthesis in Kocuria varians

Class: tRNA modification. Proteins placed by automatic annotation (unreviewed entries).

Member: tRNA (guanine(46)-N(7))-methyltransferase (EC 2.1.1.33). Genes: trmB (KVA01_24370, A0A4Y4D7G3), trmB (CIB50_0000297, A0A7D7KY20)
  guanosine(46) in tRNA + S-adenosyl-L-methionine = N(7)-methylguanosine(46) in tRNA + S-adenosyl-L-homocysteine [RHEA:42708]
